Organism: Chara braunii
Source: MapMan bin assignment (PLAZA 5.0)

Flavonoid biosynthesis (18):
CBR_g23517, CBR_g4497, CBR_g44502, CBR_g24126, CBR_g21136, CBR_g44498, CBR_g4485, CBR_g32559, CBR_g44499, CBR_g34758, CBR_g38204, CBR_g21315, CBR_g34766, CBR_g12097, CBR_g6605, CBR_g21308, CBR_g12094, CBR_g34757

MapMan bin: Secondary metabolism > phenolics
Identifier: 9.2
Parent bin: Secondary metabolism
Child terms with annotated genes: Secondary metabolism > phenolics > flavonoid biosynthesis (18)
